Fatty acid biosynthesis in Ehrlichia minasensis

Class: Lipid metabolism. Proteins placed by automatic annotation (unreviewed entries).

Member: enoyl-[acyl-carrier-protein] reductase (NADH) (EC 1.3.1.9). Genes: DRF75_04970 (A0A4Q6I557)
  a 2,3-saturated acyl-[ACP] + NAD(+) = a (2E)-enoyl-[ACP] + NADH + H(+) [RHEA:10240]
Member: beta-ketoacyl-[acyl-carrier-protein] synthase III (EC 2.3.1.180). Genes: fabH (DRF75_00210, A0A4V2BQT7)
  malonyl-[ACP] + acetyl-CoA + H(+) = 3-oxobutanoyl-[ACP] + CO2 + CoA [RHEA:12080]
Member: 3-oxoacyl-[acyl-carrier-protein] reductase (EC 1.1.1.100). Genes: fabG (DRF75_02375, A0A4Q6I7V1)
  a (3R)-hydroxyacyl-[ACP] + NADP(+) = a 3-oxoacyl-[ACP] + NADPH + H(+) [RHEA:17397]
Member: beta-ketoacyl-[acyl-carrier-protein] synthase I (EC 2.3.1.41); beta-ketoacyl-[acyl-carrier-protein] synthase II (EC 2.3.1.179). Genes: fabF (DRF75_01795, A0A4Q6I8E0)
  a fatty acyl-[ACP] + malonyl-[ACP] + H(+) = a 3-oxoacyl-[ACP] + holo-[ACP] + CO2 [RHEA:22836]
  (9Z)-hexadecenoyl-[ACP] + malonyl-[ACP] + H(+) = 3-oxo-(11Z)-octadecenoyl-[ACP] + holo-[ACP] + CO2 [RHEA:55040]
Other members. Genes: acpP (DRF75_01800, A0A4Q6I6H8)
